Organism: Physcomitrium patens
Source: MapMan bin assignment (MapMan store resource 542)

Genes assigned to this bin (3):
- pp3c11_18780v3.1
- pp3c15_15710v3.1
- pp3c7_7420v3.1

MapMan bin: Protein homeostasis > ubiquitin-proteasome system > ubiquitin-fold protein deconjugation > ubiquitin deconjugation > UBP deubiquitinase activities > deubiquitinase (UBP12-13)
Identifier: 19.2.3.1.1.5
Parent bin: Protein homeostasis > ubiquitin-proteasome system > ubiquitin-fold protein deconjugation > ubiquitin deconjugation > UBP deubiquitinase activities
